# Campylobacter sp. CFSAN093227

Carbohydrate-active enzymes of this genome, by CAZy family (locus or protein name [GenBank protein]).
Taxonomy ID: 2572069
Lineage: cellular organisms; Bacteria; Pseudomonadati; Campylobacterota; Epsilonproteobacteria; Campylobacterales; Campylobacteraceae; Campylobacter; unclassified Campylobacter
Glycoside Hydrolases (GH) in 4 proteins; GlycosylTransferases (GT) in 24 proteins; Carbohydrate Esterases (CE) in 1 proteins; Carbohydrate-Binding Modules (CBM) in 1 proteins

GH23
  FBF06_04680 [QJE53145.1]
GH23+CBM50
  FBF06_03505 [QJE52926.1]
GH24
  FBF06_05690 (fragment) [QJE53317.1]
GHnc
  FBF06_08510 [QJE53851.1]
GT2
  FBF06_06585 [QJE53485.1]
  FBF06_06550 (PglI) [QJE53478.1]
  FBF06_06600 [QJE53488.1]
  FBF06_06615 [QJE53491.1]
GT4
  FBF06_06555 (PglH) [QJE53479.1]
  FBF06_06535 (PglA) [QJE53475.1]
  FBF06_06545 (PglJ) [QJE53477.1]
  FBF06_06590 [QJE53486.1]
  FBF06_08085 [QJE53769.1]
GT8
  FBF06_06610 [QJE53490.1]
GT9
  FBF06_06620 [QJE53492.1]
  FBF06_06575 (WaaC) [QJE53483.1]
GT19
  FBF06_01400 (fragment) [QJE52546.1]
  FBF06_01380 [QJE52542.1]
GT25
  FBF06_06595 [QJE53487.1]
GT28
  FBF06_06115 (MurG) [QJE53393.1]
GT30
  FBF06_03785 [QJE52977.1]
GT32
  FBF06_06605 [QJE53489.1]
GT51
  FBF06_02825 [QJE52799.1]
GT66
  FBF06_06540 (PglB) [QJE53476.1]
GT107+GT107
  FBF06_07940 [QJE53741.1]
GT119
  FBF06_07280 [QJE53622.1]
  FBF06_06110 (FtsW) [QJE53392.1]
GTnc
  FBF06_07445 (PseG) [QJE53652.1]
CE11
  FBF06_00665 [QJE52409.1]